Organism: Thermococcus cleftensis. Proteins placed by automatic annotation (unreviewed entries).

Sub-pathway: NAD(+) from deamido-NAD(+) (ammonia route)
Step 1 of 1: NAD(+) synthase (EC 6.3.1.5). Genes: nadE (CL1_0911, I3ZTT1)
  deamido-NAD(+) + NH4(+) + ATP = AMP + diphosphate + NAD(+) + H(+) [RHEA:21188]

Sub-pathway: NAD(+) from nicotinamide D-ribonucleotide
Step 1 of 1: nicotinamide-nucleotide adenylyltransferase (EC 2.7.7.1). Genes: CL1_1539 (I3ZVK4)
  beta-nicotinamide D-ribonucleotide + ATP + H(+) = diphosphate + NAD(+) [RHEA:21360]

Sub-pathway: iminoaspartate from L-aspartate (oxidase route)
Step 1 of 1: L-aspartate oxidase (EC 1.4.3.16). Genes: CL1_0800 (I3ZTH1)
  L-aspartate + O2 = iminosuccinate + H2O2 [RHEA:25876]

Sub-pathway: nicotinate D-ribonucleotide from nicotinate
Step 1 of 1: nicotinate phosphoribosyltransferase (EC 6.3.4.21). Genes: CL1_1355 (I3ZV20)
  5-phospho-alpha-D-ribose 1-diphosphate + nicotinate + ATP + H2O = nicotinate beta-D-ribonucleotide + ADP + phosphate + diphosphate [RHEA:36163]

Sub-pathway: quinolinate from iminoaspartate
Step 1 of 1: quinolinate synthase (EC 2.5.1.72). Genes: nadA (CL1_0799, I3ZTH0)
  iminosuccinate + dihydroxyacetone phosphate = quinolinate + phosphate + 2 H2O + H(+) [RHEA:25888]

Sub-pathway: nicotinate D-ribonucleotide from quinolinate
Step 1 of 1: nicotinate-nucleotide diphosphorylase (carboxylating) (EC 2.4.2.19). Genes: CL1_0797 (I3ZTG8)
  nicotinate beta-D-ribonucleotide + CO2 + diphosphate = quinolinate + 5-phospho-alpha-D-ribose 1-diphosphate + 2 H(+) [RHEA:12733]

Pathway: NAD(+) biosynthesis (cofactor biosynthesis) in Thermococcus cleftensis.
